One subsystem of EMBL GEMs Azonexus hydrophilus DSM 23864, a genome-scale metabolic model of Azonexus hydrophilus DSM 23864: 9 reactions and 11 genes.
The model file names no subsystems; reactions are grouped by the subsystem or pathway that their identifiers have in BiGG, VMH, KEGG or MetaCyc, so a group may be only a fragment of its pathway.

1. Adenosylhomocysteinase, EC 3.3.1.1
   S-Adenosyl-L-homocysteine + H2O <-> Adenosine + L-Homocysteine  (cytosol)
   Genes: WP_028994095.1

2. Methionine synthase, EC 2.1.1.13
   5-Methyltetrahydrofolate + L-Homocysteine -> H+ + L-Methionine + 5,6,7,8-Tetrahydrofolate  (cytosol)
   Genes: WP_028993961.1

3. Methionine adenosyltransferase, EC 2.5.1.6
   ATP + H2O + L-Methionine -> S-Adenosyl-L-methionine + Phosphate + Diphosphate  (cytosol)
   Genes: WP_028994097.1

4. Methionine oxidation (spontaneous)
   Hydrogen peroxide + L-Methionine -> H2O + L-Methionine Sulfoxide  (cytosol)
   Genes: none (spontaneous)

5. L-methionine-S-oxide reductase, EC 1.8.4.14
   L-Methionine Sulfoxide + Reduced thioredoxin -> H2O + L-Methionine + Oxidized thioredoxin  (cytosol)
   Genes: (WP_028995656.1 and WP_043421600.1) or (WP_028995870.1 and WP_043421600.1) or (WP_028995956.1 and WP_043421600.1)

6. METS, EC 2.1.1.13
   5-Methyltetrahydrofolate + L-Homocysteine -> L-Methionine + 5,6,7,8-Tetrahydrofolate  (cytosol)
   Genes: WP_028993961.1

7. Cystathionine b-lyase, EC 4.4.1.8
   L-Cystathionine + H2O -> L-Homocysteine + Ammonium + Pyruvate  (cytosol)
   Genes: WP_028993820.1

8. Homoserine O trans acetylase, EC 2.3.1.31
   Acetyl-CoA + L-Homoserine <-> CoA + O Acetyl L homoserine  (cytosol)
   Genes: WP_028994048.1 and WP_043420781.1

9. O acetylhomoserine  thiol  lyase, EC 2.5.1.49
   Hydrogen sulfide + O Acetyl L homoserine -> Acetate + H+ + L-Homocysteine  (cytosol)
   Genes: WP_028995016.1

Genes: WP_028994095.1, WP_028995016.1, WP_028993820.1, WP_028994048.1, WP_043420781.1, WP_028994097.1, WP_028993961.1, WP_028995656.1, WP_043421600.1, WP_028995870.1, WP_028995956.1

Subsystem: Methionine Metabolism